Chorismate biosynthesis in Rhizophagus irregularis DAOM 197198w

Class: Metabolic intermediate biosynthesis. Proteins placed by automatic annotation (unreviewed entries).

Sub-pathway: chorismate from D-erythrose 4-phosphate and phosphoenolpyruvate
Step 1 of 7: 3-deoxy-7-phosphoheptulonate synthase (EC 2.5.1.54). Genes: RirG_156510 (A0A015K686)
  D-erythrose 4-phosphate + phosphoenolpyruvate + H2O = 7-phospho-2-dehydro-3-deoxy-D-arabino-heptonate + phosphate [RHEA:14717]
Step 7 of 7: chorismate synthase (EC 4.2.3.5). Genes: RirG_059180 (A0A015L164)
  5-O-(1-carboxyvinyl)-3-phosphoshikimate = chorismate + phosphate [RHEA:21020]
